Organism: Babjeviella inositovora NRRL Y-12698. Proteins placed by automatic annotation (unreviewed entries).

Sub-pathway: L-threonine from L-aspartate
Step 2 of 5: aspartate-semialdehyde dehydrogenase (EC 1.2.1.11). Genes: BABINDRAFT_159605 (A0A1E3QZQ6)
  L-aspartate 4-semialdehyde + phosphate + NADP(+) = 4-phospho-L-aspartate + NADPH + H(+) [RHEA:24284]
Step 3 of 5: homoserine dehydrogenase (EC 1.1.1.3). Genes: BABINDRAFT_78241 (A0A1E3QYZ4)
  L-homoserine + NADP(+) = L-aspartate 4-semialdehyde + NADPH + H(+) [RHEA:15761]
Step 4 of 5: homoserine kinase (EC 2.7.1.39). Genes: BABINDRAFT_163849 (A0A1E3QHF3)
  L-homoserine + ATP = O-phospho-L-homoserine + ADP + H(+) [RHEA:13985]
Step 5 of 5: threonine synthase (EC 4.2.3.1). Genes: BABINDRAFT_29750 (A0A1E3QXU0)
  O-phospho-L-homoserine + H2O = L-threonine + phosphate [RHEA:10840]

Pathway: L-threonine biosynthesis (amino-acid biosynthesis) in Babjeviella inositovora NRRL Y-12698.
